# Protein homeostasis > proteolysis > metallopeptidase activities > aminopeptidase activities > M24-class methionyl aminopeptidase (MAP1)

Organism: Aegilops tauschii
Source: MapMan bin assignment (PLAZA 5.0)

Genes assigned to this bin (5):
AET6Gv20792300, AET6Gv20563600, AET1Gv20465500, AET2Gv20481200, AET2Gv20945100

Identifier: 19.4.5.6.1
Parent bin: Protein homeostasis > proteolysis > metallopeptidase activities > aminopeptidase activities
